Organism: Peucedramus taeniatus. Proteins placed by automatic annotation (unreviewed entries).

Sub-pathway: 5-amino-1-(5-phospho-D-ribosyl)imidazole from N(2)-formyl-N(1)-(5-phospho-D-ribosyl)glycinamide
Step 2 of 2: phosphoribosylformylglycinamidine cyclo-ligase (EC 6.3.3.1); phosphoribosylamine--glycine ligase (EC 6.3.4.13); phosphoribosylglycinamide formyltransferase 1 (EC 2.1.2.2). Genes: Gart (PEUTAE_R13734, A0A852EX25)
  2-formamido-N(1)-(5-O-phospho-beta-D-ribosyl)acetamidine + ATP = 5-amino-1-(5-phospho-beta-D-ribosyl)imidazole + ADP + phosphate + H(+) [RHEA:23032]
  5-phospho-beta-D-ribosylamine + glycine + ATP = N(1)-(5-phospho-beta-D-ribosyl)glycinamide + ADP + phosphate + H(+) [RHEA:17453]
  N(1)-(5-phospho-beta-D-ribosyl)glycinamide + (6R)-10-formyltetrahydrofolate = N(2)-formyl-N(1)-(5-phospho-beta-D-ribosyl)glycinamide + (6S)-5,6,7,8-tetrahydrofolate + H(+) [RHEA:15053]

Sub-pathway: 5-amino-1-(5-phospho-D-ribosyl)imidazole-4-carboxamide from 5-amino-1-(5-phospho-D-ribosyl)imidazole-4-carboxylate
Step 2 of 2: adenylosuccinate lyase (EC 4.3.2.2). Genes: Adsl (PEUTAE_R03748, A0A852FLE7)
  (2S)-2-[5-amino-1-(5-phospho-beta-D-ribosyl)imidazole-4-carboxamido]succinate = 5-amino-1-(5-phospho-beta-D-ribosyl)imidazole-4-carboxamide + fumarate [RHEA:23920]
  N(6)-(1,2-dicarboxyethyl)-AMP = fumarate + AMP [RHEA:16853]

Sub-pathway: IMP from 5-formamido-1-(5-phospho-D-ribosyl)imidazole-4-carboxamide
Step 1 of 1: IMP cyclohydrolase (EC 3.5.4.10); phosphoribosylaminoimidazolecarboxamide formyltransferase (EC 2.1.2.3). Genes: Atic (PEUTAE_R02399, A0A852FP28)
  IMP + H2O = 5-formamido-1-(5-phospho-D-ribosyl)imidazole-4-carboxamide [RHEA:18445]
  (6R)-10-formyltetrahydrofolate + 5-amino-1-(5-phospho-beta-D-ribosyl)imidazole-4-carboxamide = 5-formamido-1-(5-phospho-D-ribosyl)imidazole-4-carboxamide + (6S)-5,6,7,8-tetrahydrofolate [RHEA:22192]
  10-formyldihydrofolate + 5-amino-1-(5-phospho-beta-D-ribosyl)imidazole-4-carboxamide = 5-formamido-1-(5-phospho-D-ribosyl)imidazole-4-carboxamide + 7,8-dihydrofolate [RHEA:59144]

Not placed at a step:
Other members. Genes: Airc (PEUTAE_R05076, A0A852F362)

Pathway: IMP biosynthesis via de novo pathway (purine metabolism) in Peucedramus taeniatus.
